Protein homeostasis > ubiquitin-proteasome system > ubiquitin-fold protein conjugation > Cullin-based ubiquitylation complexes > SKP1-CUL1-FBX (SCF) E3 ubiquitin ligase complexes > adaptor protein exchange factor (CAND1)
Brassica rapa, MapMan bin assignment (PLAZA 5.0)

Identifier: 19.2.2.8.1.5
Parent bin: Protein homeostasis > ubiquitin-proteasome system > ubiquitin-fold protein conjugation > Cullin-based ubiquitylation complexes > SKP1-CUL1-FBX (SCF) E3 ubiquitin ligase complexes

Genes assigned to this bin (2):
- BraA02t08325Z
- BraA06t27242Z
